MapMan bin: Carbohydrate metabolism > oligosaccharide metabolism
Species: Coffea canephora
Database: MapMan bin assignment (PLAZA 5.0)
Identifier: 3.4
Parent bin: Carbohydrate metabolism
Child terms with annotated genes: Carbohydrate metabolism > oligosaccharide metabolism > galactinol synthase (5); Carbohydrate metabolism > oligosaccharide metabolism > raffinose synthase (2); Carbohydrate metabolism > oligosaccharide metabolism > stachyose synthase (1); Carbohydrate metabolism > oligosaccharide metabolism > raffinose alpha-galactosidase (1); Carbohydrate metabolism > oligosaccharide metabolism > galactinol-sucrose galactosyltransferase (2)

Carbohydrate metabolism > oligosaccharide metabolism > galactinol synthase (5):
Cc02_g35340, Cc02_g35350, Cc02_g35360, Cc03_g00450, Cc11_g15250

Carbohydrate metabolism > oligosaccharide metabolism > raffinose synthase (2):
Cc00_g10830, Cc07_g01840

Carbohydrate metabolism > oligosaccharide metabolism > stachyose synthase (1):
- Cc01_g21600

Carbohydrate metabolism > oligosaccharide metabolism > raffinose alpha-galactosidase (1):
- Cc06_g16860

Carbohydrate metabolism > oligosaccharide metabolism > galactinol-sucrose galactosyltransferase (2):
Cc05_g15530, Cc06_g08070
